A KEGG organism pathway
Organism: Christiangramia sp. OXR-203 (Prokaryotes > Bacteria > Bacteroidota > Christiangramia)
Derived from the reference map by orthology, which does not show that the pathway is active here.
Only part of this genome's gene assignments is listed here.

## Reactions
* Acetyl-CoA => Malonyl-CoA. ATP + Acetyl-CoA + HCO3- <=> ADP + Orthophosphate + Malonyl-CoA (R00742, EC 6.4.1.2). Catalysed by acetyl-CoA carboxylase, biotin carboxylase subunit: accC (T8I65_00245); acetyl-CoA carboxylase carboxyl transferase subunit beta: accD (T8I65_12745).
* (R)-Methylmalonyl-CoA <=> Succinyl-CoA (R00833, EC 5.4.99.2). Catalysed by methylmalonyl-CoA mutase: scpA (T8I65_11125).
* Fumarate <=> (S)-Malate. (S)-Malate <=> Fumarate + H2O (R01082, EC 4.2.1.2). Catalysed by fumarate hydratase, class II: fumC (T8I65_07135).
* Succinate => Succinyl-CoA. ATP + Succinate + CoA <=> ADP + Orthophosphate + Succinyl-CoA (R00405, EC 6.2.1.5). Catalysed by succinyl-CoA synthetase alpha subunit: sucD (T8I65_07335); succinyl-CoA synthetase beta subunit: sucC (T8I65_11400).
* Acetate => Acetyl-CoA. ATP + Acetate + CoA <=> AMP + Diphosphate + Acetyl-CoA (R00235, EC 6.2.1.1). Catalysed by acetyl-CoA synthetase: acs (T8I65_06620).

This pathway is Carbon fixation pathways in prokaryotes - Christiangramia sp. OXR-203.
KEGG pathway chrn00720
Class: Metabolism > Energy metabolism

Carbon fixation is an important pathway for autotrophs living in various environments. Plants and cyanobacteria fix CO2 as organic compounds using solar energy mainly by the reductive pentose phosphate cycle (also called Calvin cycle, Calvin-Benson cycle, or Calvin-Benson-Bassham cycle). There are, at least, five additional carbon fixation pathways known to exist in autotrophic bacteria and archaea, which differ in reducing compounds, energy source, and oxygen sensitivity of enzymes. (i) The reductive citric acid cycle (Arnon-Buchanan cycle) is found in microaerophiles and anaerobes, such as green sulfur bacteria. In one complete turn of this cycle, four molecules of CO2 are fixed by the enzymes that are sensitive to oxygen, resulting in the production of one molecule of oxaloacetate, which is itself an intermediate of the cycle. (ii) The reductive acetyl-CoA pathway (Wood-Ljungdahl pathway) is found in strictly anaerobic bacteria and archaea (Proteobacteria, Planctomycetes, Spirochaetes, and Euryarchaeota), some of which are methane-forming. A bifunctional enzyme, carbon monoxide dehydrogenase/acetyl-CoA synthase, catalyzes the reactions from CO2 to CO and from CO2 to a methyl group, and then to generate acetyl-CoA. (iii) The 3-hydroxypropionate bicycle is found in some green non-sulphur bacteria of the family Chloroflexaceae. In one complete turn of this bicycle, three molecules of bicarbonate are converted into one molecule of pyruvate. In addition, this bicycle provides the secondary benefit of useful intermediates for biosynthesis: acetyl-CoA, glyoxylate, and succinyl-CoA. (iv) The hydroxypropionate-hydroxybutyrate cycle is found in aerobic Crenarchaeota, Acidianus, Metallosphaera, and Sulfolobales. Some of the intermediates and the carboxylation reactions are the same as in the 3-hydroxypropionate bicycle. One complete turn of this cycle generates two molecules of acetyl-CoA, one of which is reutilized in the the cycle and the other is removed for cell material biosynthesis. (v) The dicarboxylate-hydroxybutyrate cycle was named after its intermediates: succinate (a kind of dicarboxylate) and hydroxybutyrate. This cycle has been found only in Ignicoccus hospitals, a strictly anaerobic hyperthermophilic archaea. Recent genome study suggests that this cycle may exist in Desulfurococcales (to which Ignicoccus belongs) and Thermoproteales (a taxon close to the origin of archaea). The first half of the cycle, from acetyl-CoA to succinate-CoA, corresponds to the reductive citric acid cycle and the latter half of the cycle, from succinate-CoA to two molecules of acetyl-CoA, corresponds to the hydroxypropionate-hydroxybutyrate cycle.
